A KEGG organism pathway
Organism: Arsenophonus apicola ArsBeeUS (Prokaryotes > Bacteria > Enterobacteria > Arsenophonus)
The steps and any description are KEGG's general ones. This genome's genes are matched to them by orthology.

Reaction sequence 1
1) D-Glucose 1-phosphate => dTDP-glucose. dTTP + D-Glucose 1-phosphate <=> Diphosphate + dTDP-glucose (R02328, EC 2.7.7.24). Catalysed by glucose-1-phosphate thymidylyltransferase: rfbA (LDL57_00965).
2) dTDP-glucose => dTDP-4-oxo-6-deoxy-D-glucose. dTDP-glucose <=> dTDP-4-oxo-6-deoxy-D-glucose + H2O (R06513, EC 4.2.1.46). Catalysed by dTDP-glucose 4,6-dehydratase: rfbB (LDL57_00960).
3) dTDP-4-oxo-6-deoxy-D-glucose => dTDP-4-amino-4,6-dideoxy-D-galactose. dTDP-4-amino-4,6-dideoxy-D-galactose + 2-Oxoglutarate <=> dTDP-4-oxo-6-deoxy-D-glucose + L-Glutamate (R04438, EC 2.6.1.59). Catalysed by dTDP-4-amino-4,6-dideoxygalactose transaminase: rffA (LDL57_00975).
4) dTDP-4-amino-4,6-dideoxy-D-galactose => dTDP-4-acetamido-4,6-dideoxy-alpha-D-galactose. Acetyl-CoA + dTDP-4-amino-4,6-dideoxy-D-galactose <=> CoA + dTDP-4-acetamido-4,6-dideoxy-alpha-D-galactose (R10142, EC 2.3.1.210). Catalysed by dTDP-4-amino-4,6-dideoxy-D-galactose acyltransferase: rffC (LDL57_00970).

Reaction sequence 2
1) UDP-N-acetyl-alpha-D-glucosamine <=> UDP-N-acetyl-D-mannosamine (R00420, EC 5.1.3.14). Catalysed by UDP-N-acetylglucosamine 2-epimerase (non-hydrolysing): wecB (LDL57_00950).
2) UDP-N-acetyl-D-mannosamine => UDP-N-acetyl-D-mannosaminouronate. UDP-N-acetyl-D-mannosamine + 2 NAD+ + H2O <=> UDP-N-acetyl-D-mannosaminouronate + 2 NADH + 2 H+ (R03317, EC 1.1.1.336). Catalysed by UDP-N-acetyl-D-mannosaminuronic acid dehydrogenase: wecC (LDL57_00955).

Further reactions
  UDP-glucose => UDP-glucuronate. UDP-glucose + H2O + 2 NAD+ <=> UDP-glucuronate + 2 NADH + 2 H+ (R00286, EC 1.1.1.22). Catalysed by UDPglucose 6-dehydrogenase: LDL57_15410.
  dTDP-4-oxo-6-deoxy-D-glucose <=> dTDP-4-dehydro-beta-L-rhamnose (R06514, EC 5.1.3.13). Catalysed by dTDP-4-dehydrorhamnose 3,5-epimerase: rfbC (LDL57_00410).
  D-Glucose 1-phosphate <=> UDP-glucose. UTP + D-Glucose 1-phosphate <=> Diphosphate + UDP-glucose (R00289, EC 2.7.7.9). Catalysed by UTP--glucose-1-phosphate uridylyltransferase: galU (LDL57_07655).
  N-Acetyl-alpha-D-glucosamine 1-phosphate => UDP-N-acetyl-alpha-D-glucosamine. UTP + N-Acetyl-alpha-D-glucosamine 1-phosphate <=> Diphosphate + UDP-N-acetyl-alpha-D-glucosamine (R00416, EC 2.7.7.23). Catalysed by bifunctional UDP-N-acetylglucosamine pyrophosphorylase / glucosamine-1-phosphate N-acetyltransferase: glmU (LDL57_00040).

Other genes on the map
  galE (LDL57_11180): UDP-glucose 4-epimerase GalE [K01784; EC 5.1.3.2]
  glf (LDL57_00460): UDP-galactopyranose mutase [K01854; EC 5.4.99.9]
  LDL57_15415: NAD-dependent epimerase [K08679; EC 5.1.3.6]
  manA (LDL57_07880): mannose-6-phosphate isomerase [K01809; EC 5.3.1.8]

Compounds on the reference map, across all species
UDP-glucose; UDP-N-acetyl-alpha-D-glucosamine; UDP-alpha-D-galactose; D-Fructose 6-phosphate; GDP-mannose; D-Glucose 1-phosphate; CMP-N-acetylneuraminate; UDP-glucuronate; UDP-N-acetyl-D-galactosamine; N-Acetylneuraminate; D-Mannose 6-phosphate; GDP-L-fucose; CDP-glucose; UDP-D-galacturonate; D-Mannose 1-phosphate; N-Acetyl-D-mannosamine; dTDP-4-dehydro-beta-L-rhamnose; dTDP-glucose; UDP-N-acetyl-D-mannosamine; CDP-4-dehydro-6-deoxy-D-glucose; GDP-4-dehydro-6-deoxy-D-mannose; CDP-abequose; UDP-L-iduronate; GDP-6-deoxy-D-talose; GDP-6-deoxy-D-mannose; dTDP-6-deoxy-beta-L-talose; dTDP-L-rhamnose; CDP-3,6-dideoxy-D-glucose; CDP-3,6-dideoxy-D-mannose; UDP-alpha-D-galactofuranose; dTDP-4-amino-4,6-dideoxy-D-glucose; CDP-4-dehydro-3,6-dideoxy-D-glucose; dTDP-4-amino-4,6-dideoxy-D-galactose; N-Acetyl-alpha-D-glucosamine 1-phosphate; UDP-N-acetyl-2-amino-2-deoxy-D-glucuronate; UDP-2-acetamido-4-dehydro-2,6-dideoxyglucose; UDP-2-acetamido-4-amino-2,4,6-trideoxy-alpha-D-glucose; dTDP-4-acetamido-4,6-dideoxy-D-glucose; UDP-N-acetyl-D-mannosaminouronate; dTDP-D-fucose; dTDP-4-oxo-6-deoxy-D-glucose; dTDP-3-oxo-6-deoxy-D-glucose; dTDP-3-amino-3,6-dideoxy-D-glucose; UDP-N-acetyl-D-galactosaminuronic acid; CDP-4-dehydro-3,6-dideoxy-D-glucose epimer; CDP-ascarylose; UDP-2,3-diacetamido-2,3-dideoxy-alpha-D-glucuronate; UDP-2,3-diacetamido-2,3-dideoxy-alpha-D-mannuronate; UDP-2-acetamido-2,6-dideoxy-beta-L-arabino-hexos-4-ulose; dTDP-3-amino-3,6-dideoxy-alpha-D-galactopyranose; dTDP-3-dehydro-6-deoxy-alpha-D-galactopyranose; UDP-4-amino-4,6-dideoxy-N-acetyl-beta-L-altrosamine; UDP-2,4-bis(acetamido)-2,4,6-trideoxy-beta-L-altropyranose; 2,4-Bis(acetamido)-2,4,6-trideoxy-beta-L-altropyranose; Pseudaminic acid; CMP-pseudaminic acid; dTDP-3-acetamido-3,6-dideoxy-alpha-D-galactopyranose; UDP-2-acetamido-3-amino-2,3-dideoxy-alpha-D-glucuronate; UDP-2-acetamido-2-deoxy-alpha-D-ribo-hex-3-uluronate; dTDP-4-acetamido-4,6-dideoxy-alpha-D-galactose; GDP-4-dehydro-3,6-dideoxy-alpha-D-mannose; GDP-beta-L-colitose; GDP-4-amino-4,6-dideoxy-alpha-D-mannose; GDP-4-acetamido-4,6-dideoxy-alpha-D-mannose; dTDP-alpha-D-fucofuranose; UDP-2-acetamido-2,6-dideoxy-beta-L-talose; UDP-2-acetamido-2,6-dideoxy-beta-L-lyxo-4-hexulose; UDP-N-acetyl-beta-L-fucosamine; UDP-2-acetamido-2-deoxy-alpha-D-galacturonamide; UDP-2,3-dideoxy-2-acetamido-3-acetamidino-alpha-D-mannuronic acid; UDP-2-acetamido-4-(D-alanylamino)-2,4,6-trideoxy-alpha-D-glucopyranose; UDP-2-acetamido-4-(D-alanylamino)-2,4,6-trideoxy-alpha-D-mannopyranose; 2-Acetamido-4-(D-alanylamino)-2,4,6-trideoxy-D-mannopyranose; 5-N-Acetyl-7-N-(D-alanyl)-legionaminic acid; CMP-5-N-acetyl-7-N-(D-alanyl)-legionaminic acid; UDP-2,4-diacetamido-2,4,6-trideoxy-beta-L-idose; UDP-2,4-diacetamido-2,4,6-trideoxy-beta-L-gulose; 2,4-Diacetamido-2,4,6-trideoxy-beta-L-gulose; 5,7-Diacetamido-3,5,7,9-tetradeoxy-L-glycero-D-galacto-non-2-ulosonic acid; CMP-5,7-diacetamido-3,5,7,9-tetradeoxy-L-glycero-D-galacto-non-2-ulosonic acid; dTDP-3-acetamido-3,6-dideoxy-alpha-D-glucose; UDP-2-acetamido-2,6-dideoxy-beta-L-mannose; UDP-2-acetamido-2,6-dideoxy-beta-L-glucose; UDP-2-acetamido-2,6-dideoxy-alpha-D-galactose; UDP-2-acetamido-2,6-dideoxy-alpha-D-glucose; UDP-2,6-dideoxy-2-acetamidino-beta-L-galactose; UDP-4-amino-4,6-dideoxy-N-acetyl-beta-L-idosamine; GDP-N-formyl-alpha-D-perosamine; UDP-2-acetamido-4-amino-2,4,6-trideoxy-D-galactose; UDP-2-acetamido-2-deoxy-L-altruronic acid

This pathway is O-Antigen nucleotide sugar biosynthesis - Arsenophonus apicola ArsBeeUS.
KEGG pathway aet00541
Class: Metabolism > Glycan biosynthesis and metabolism

The O-antigen is a repetitive glycan polymer with a repeat unit of two to six sugar residues, and comprises the outermost and immunogenic domain of the lipopolysaccharide (map00540). Most of the sugar residues are derived from nucleotide sugars and the genes for their biosynthesis seem to be well conserved among Gram-negative bacterial species. They include UDP-sugars synthesized from Glc-1P via UDP-Glc or from GlcNAc-1P via UDP-GlcNAc, GDP-sugars synthesized from Fru-6P via GDP-Man, and dTDP-sugars and CDP-sugars synthesized from Glc-1P via dTDP-Glc and CDP-Glc, respectively. CMP-sugars are also synthesized from UDP-GlcNAc. The O-antigen nucleotide sugar biosynthesis genes often form gene clusters with glycosyltransferase genes and other processing genes such as for translocation and polymerization.

Modules complete in this genome
  CMP-KDO biosynthesis, ribulose-5P => CMP-KDO (M00063)
  ADP-LDmanHep biosynthesis, sedoheptulose-7P => ADP-LDmanHep (M00064)
  Und-P-alpha-L-Ara4N biosynthesis, UDP-Glc => UDP-L-Ara4FN => Und-P-alpha-L-Ara4N (M00761)
  UDP-ManNAcA biosynthesis, UDP-GlcNAc => UDP-ManNAcA (M01014)
  dTDP-D-Fuc4NAc biosynthesis, Glc-1P => dTDP-D-Fuc4NAc (M01025)

Related pathways
  Amino sugar and nucleotide sugar metabolism
